Protein homeostasis > protein quality control > smallHsp holdase chaperone activities > class-C-I protein
Acer truncatum, MapMan bin assignment (PLAZA 5.0)

Identifier: 19.1.8.1
Parent bin: Protein homeostasis > protein quality control > smallHsp holdase chaperone activities

Genes assigned to this bin (9):
- Atru.chr12.277
- Atru.chr12.278
- Atru.chr2.2287
- Atru.chr2.2288
- Atru.chr2.2294
- Atru.chr3.3865
- Atru.chr3.3866
- Atru.chr3.3869
- Atru.chr3.3870
